IMP biosynthesis via de novo pathway in Malus domestica

Class: Purine metabolism. Proteins placed by automatic annotation (unreviewed entries).

Sub-pathway: IMP from 5-formamido-1-(5-phospho-D-ribosyl)imidazole-4-carboxamide
Step 1 of 1: IMP cyclohydrolase (EC 3.5.4.10); phosphoribosylaminoimidazolecarboxamide formyltransferase (EC 2.1.2.3). Genes: DVH24_034854 (A0A498IJJ7)
  IMP + H2O = 5-formamido-1-(5-phospho-D-ribosyl)imidazole-4-carboxamide [RHEA:18445]
  (6R)-10-formyltetrahydrofolate + 5-amino-1-(5-phospho-beta-D-ribosyl)imidazole-4-carboxamide = 5-formamido-1-(5-phospho-D-ribosyl)imidazole-4-carboxamide + (6S)-5,6,7,8-tetrahydrofolate [RHEA:22192]

Sub-pathway: N(1)-(5-phospho-D-ribosyl)glycinamide from 5-phospho-alpha-D-ribose 1-diphosphate
Step 1 of 2: amidophosphoribosyltransferase (EC 2.4.2.14). Genes: DVH24_002543 (A0A498ITD5)
  5-phospho-beta-D-ribosylamine + L-glutamate + diphosphate = 5-phospho-alpha-D-ribose 1-diphosphate + L-glutamine + H2O [RHEA:14905]
Step 2 of 2: phosphoribosylamine--glycine ligase (EC 6.3.4.13). Genes: DVH24_016305 (A0A498HX57), DVH24_033122 (A0A498JAR6)
  5-phospho-beta-D-ribosylamine + glycine + ATP = N(1)-(5-phospho-beta-D-ribosyl)glycinamide + ADP + phosphate + H(+) [RHEA:17453]

Sub-pathway: N(2)-formyl-N(1)-(5-phospho-D-ribosyl)glycinamide from N(1)-(5-phospho-D-ribosyl)glycinamide (10-formyl THF route)
Step 1 of 1: phosphoribosylglycinamide formyltransferase 1 (EC 2.1.2.2). Genes: DVH24_016906 (A0A498IWM6), DVH24_039142 (A0A498KBH1)
  N(1)-(5-phospho-beta-D-ribosyl)glycinamide + (6R)-10-formyltetrahydrofolate = N(2)-formyl-N(1)-(5-phospho-beta-D-ribosyl)glycinamide + (6S)-5,6,7,8-tetrahydrofolate + H(+) [RHEA:15053]

Sub-pathway: 5-amino-1-(5-phospho-D-ribosyl)imidazole from N(2)-formyl-N(1)-(5-phospho-D-ribosyl)glycinamide
Step 1 of 2: phosphoribosylformylglycinamidine synthase (EC 6.3.5.3). Genes: DVH24_000842 (A0A498K015), DVH24_004160 (A0A498K7X1)
  N(2)-formyl-N(1)-(5-phospho-beta-D-ribosyl)glycinamide + L-glutamine + ATP + H2O = 2-formamido-N(1)-(5-O-phospho-beta-D-ribosyl)acetamidine + L-glutamate + ADP + phosphate + H(+) [RHEA:17129]
Step 2 of 2: phosphoribosylformylglycinamidine cyclo-ligase (EC 6.3.3.1). Genes: DVH24_016721 (A0A498HSY3), DVH24_033575 (A0A498JA48), DVH24_033579 (A0A498JFR9)
  2-formamido-N(1)-(5-O-phospho-beta-D-ribosyl)acetamidine + ATP = 5-amino-1-(5-phospho-beta-D-ribosyl)imidazole + ADP + phosphate + H(+) [RHEA:23032]

Sub-pathway: 5-amino-1-(5-phospho-D-ribosyl)imidazole-4-carboxylate from 5-amino-1-(5-phospho-D-ribosyl)imidazole (carboxylase route)
Step 1 of 1: phosphoribosylaminoimidazole carboxylase (EC 4.1.1.21). Genes: DVH24_036798 (A0A498IK37), DVH24_015371 (A0A498K9D9)
  5-amino-1-(5-phospho-D-ribosyl)imidazole-4-carboxylate + H(+) = 5-amino-1-(5-phospho-beta-D-ribosyl)imidazole + CO2 [RHEA:10792]

Sub-pathway: 5-amino-1-(5-phospho-D-ribosyl)imidazole-4-carboxamide from 5-amino-1-(5-phospho-D-ribosyl)imidazole-4-carboxylate
Step 1 of 2: phosphoribosylaminoimidazolesuccinocarboxamide synthase (EC 6.3.2.6). Genes: DVH24_016741 (A0A498HT03), DVH24_033606 (A0A498JB58)
  5-amino-1-(5-phospho-D-ribosyl)imidazole-4-carboxylate + L-aspartate + ATP = (2S)-2-[5-amino-1-(5-phospho-beta-D-ribosyl)imidazole-4-carboxamido]succinate + ADP + phosphate + 2 H(+) [RHEA:22628]

Not placed at a step:
Other members. Genes: DVH24_019258 (A0A498HZW4), DVH24_004916 (A0A498IFS9), DVH24_033572 (A0A498JC12), DVH24_033583 (A0A498JCY8), DVH24_033570 (A0A498JF58), DVH24_011062 (A0A498JUX1), DVH24_001041 (A0A498K0A8)
